Biosynthesis of various siderophores - Streptomyces platensis
KEGG pathway spla00975
Organism: Streptomyces platensis (Prokaryotes > Bacteria > Actinomycetota > Streptomyces)
The steps and any description are KEGG's general ones. This genome's genes are matched to them by orthology.
Only part of this genome's gene assignments is listed here.
Class: Metabolism > Biosynthesis of other secondary metabolites

## Reactions
- O-Phospho-L-serine => N-[(2S)-2-Amino-2-carboxyethyl]-L-glutamate. O-Phospho-L-serine + L-Glutamate <=> N-[(2S)-2-Amino-2-carboxyethyl]-L-glutamate + Orthophosphate (R11705, EC 2.5.1.140). Catalysed by N-(2-amino-2-carboxyethyl)-L-glutamate synthase: sbnA (CP981_03540), sbnA (CP981_03640), sbnA (CP981_21725).
- Links L-Aspartate 4-semialdehyde and L-2,4-Diaminobutanoate. L-Glutamate + L-Aspartate 4-semialdehyde <=> 2-Oxoglutarate + L-2,4-Diaminobutanoate (R06977, EC 2.6.1.76). Catalysed by diaminobutyrate-2-oxoglutarate transaminase: ectB (CP981_09350), CP981_28635.
- Links L-2,4-Diaminobutanoate and 1,3-Diaminopropane. L-2,4-Diaminobutanoate <=> 1,3-Diaminopropane + CO2 (R07650, EC 4.1.1.86). Catalysed by L-2,4-diaminobutyrate decarboxylase: CP981_08905, CP981_09925.
- Cadaverine + FADH2 + Oxygen <=> N-Hydroxycadaverine + FAD + H2O (R13598, EC 1.14.13.-). Catalysed by putrescine/cadaverine/1,3-diaminopropane N-hydroxylase: CP981_08910, CP981_09920.
